AMP biosynthesis via de novo pathway in Amycolatopsis keratiniphila

Class: Purine metabolism. Proteins placed by automatic annotation (unreviewed entries).

Sub-pathway: AMP from IMP
Step 1 of 2: adenylosuccinate synthase (EC 6.3.4.4). Genes: purA (AORI_3720, R4SUT5), purA (AORI_7832, R4TJT5)
  IMP + L-aspartate + GTP = N(6)-(1,2-dicarboxyethyl)-AMP + GDP + phosphate + 2 H(+) [RHEA:15753]
Step 2 of 2: adenylosuccinate lyase (EC 4.3.2.2). Genes: purB (AORI_7811, R4TJR8)
  N(6)-(1,2-dicarboxyethyl)-AMP = fumarate + AMP [RHEA:16853]
  (2S)-2-[5-amino-1-(5-phospho-beta-D-ribosyl)imidazole-4-carboxamido]succinate = 5-amino-1-(5-phospho-beta-D-ribosyl)imidazole-4-carboxamide + fumarate [RHEA:23920]
